Organism: Pandoraea pneumonica. Proteins placed by automatic annotation (unreviewed entries).

Sub-pathway: dUMP from dCTP (dUTP route)
Step 1 of 2: dCTP deaminase (EC 3.5.4.13). Genes: dcd (PPN31114_04815, A0A5E4YVC1)
  dCTP + H2O + H(+) = dUTP + NH4(+) [RHEA:22680]
Step 2 of 2: dUTP diphosphatase (EC 3.6.1.23). Genes: dut (PPN31114_03317, A0A5E4WJ90)
  dUTP + H2O = dUMP + diphosphate + H(+) [RHEA:10248]

Pathway: dUMP biosynthesis (pyrimidine metabolism) in Pandoraea pneumonica.
